MapMan bin: Nutrient uptake > sulfur assimilation > sulfite detoxification > sulfite oxidase
Species: Petunia axillaris
Database: MapMan bin assignment (PLAZA 5.0)
Identifier: 25.2.2.1
Parent bin: Nutrient uptake > sulfur assimilation > sulfite detoxification

Genes assigned to this bin (2):
- Peaxi162Scf00420g00552
- Peaxi162Scf01327g00121
